# Mycolic acid biosynthesis - Agrobacterium salinitolerans
KEGG pathway asal00074
Organism: Agrobacterium salinitolerans (Prokaryotes > Bacteria > Alphaproteobacteria > Agrobacterium)
Projected from a reference pathway through KEGG orthologs, so not all of it need apply to this organism.
Only part of this genome's gene assignments is listed here.
Class: Metabolism > Lipid metabolism

Reactions:
Acetyl-CoA => Malonyl-CoA. ATP + Acetyl-CoA + HCO3- <=> ADP + Orthophosphate + Malonyl-CoA (R00742, EC 6.4.1.2). Catalysed by acetyl-CoA/propionyl-CoA/long-chain acyl-CoA carboxylase, biotin carboxylase, biotin carboxyl carrier protein: CFBP5507_19400.
Malonyl-CoA + Acyl-carrier protein => Malonyl-[acyl-carrier protein]. Malonyl-CoA + Acyl-carrier protein <=> CoA + Malonyl-[acyl-carrier protein] (R01626, EC 2.3.1.39). Catalysed by [acyl-carrier-protein] S-malonyltransferase: fabD (CFBP5507_03615).
Very-long-chain acyl-CoA => Very-long-chain alpha-carboxyacyl-CoA. ATP + Very-long-chain acyl-CoA + HCO3- <=> ADP + Orthophosphate + Very-long-chain alpha-carboxyacyl-CoA (R13256, EC 6.4.1.-). Catalysed by acetyl-CoA/propionyl-CoA/long-chain acyl-CoA carboxylase, biotin carboxylase, biotin carboxyl carrier protein: CFBP5507_19400.
Apo-[acyl-carrier protein] => Acyl-carrier protein. CoA + Apo-[acyl-carrier protein] <=> Adenosine 3',5'-bisphosphate + Acyl-carrier protein (R01625, EC 2.7.8.7). Catalysed by holo-[acyl-carrier protein] synthase: acpS (CFBP5507_03315).
